Menaquinone biosynthesis in Winogradskyella sediminis

Class: Quinol/quinone metabolism. Proteins placed by automatic annotation (unreviewed entries).

Sub-pathway: menaquinol from 1,4-dihydroxy-2-naphthoate
Step 1 of 2: 1,4-dihydroxy-2-naphthoate polyprenyltransferase (EC 2.5.1.74). Genes: menA (SAMN04489797_3056, A0A1H1X0A0)
  an all-trans-polyprenyl diphosphate + 1,4-dihydroxy-2-naphthoate + H(+) = a 2-demethylmenaquinol + CO2 + diphosphate [RHEA:26478]
Step 2 of 2: demethylmenaquinone methyltransferase (EC 2.1.1.163). Genes: menG (SAMN04489797_0943, A0A1H1PPZ0)
  a 2-demethylmenaquinol + S-adenosyl-L-methionine = a menaquinol + S-adenosyl-L-homocysteine + H(+) [RHEA:42640]

Not placed at a step:
Member: 2-succinyl-5-enolpyruvyl-6-hydroxy-3-cyclohexene-1-carboxylic-acid synthase (EC 2.2.1.9). Genes: menD (SAMN04489797_3051, A0A1H1X203)
  isochorismate + 2-oxoglutarate + H(+) = 5-enolpyruvoyl-6-hydroxy-2-succinyl-cyclohex-3-ene-1-carboxylate + CO2 [RHEA:25593]
Member: 1,4-dihydroxy-2-naphthoyl-CoA synthase (EC 4.1.3.36). Genes: menB (SAMN04489797_3055, A0A1H1X0Z5)
  2-succinylbenzoyl-CoA + H(+) = 1,4-dihydroxy-2-naphthoyl-CoA + H2O [RHEA:26562]
